Valine, leucine, and isoleucine metabolism in Gelidibacter algens ACAM 536
Subsystem of EMBL GEMs Gelidibacter algens ACAM 536, a genome-scale metabolic model of Gelidibacter algens ACAM 536. It holds 19 reactions and 15 genes.
The model file names no subsystems; reactions are grouped by the subsystem or pathway that their identifiers have in BiGG, VMH, KEGG or MetaCyc, so a group may be only a fragment of its pathway.

1. 3-hydroxyisobutyryl-CoA hydrolase (3HBCOAHL), EC 3.1.2.4
   H2O + (S)-3-Hydroxyisobutyryl-CoA -> Coenzyme A + H+ + 3-Hydroxy-2-methylpropanoate  (cytosol)

2. Acetolactate synthase (ACLS), EC 2.2.1.6
   H+ + 2 Pyruvate -> (S)-2-Acetolactate + CO2  (cytosol)
   Genes: WP_066430916.1 and WP_066430917.1

3. Ketol-acid reductoisomerase (2,3-dihydroxy-3-methylbutanoate) (KARA1), EC 1.1.1.86
   (R)-2,3-Dihydroxy-3-methylbutanoate + Nicotinamide adenine dinucleotide phosphate <-> (S)-2-Acetolactate + H+ + Nicotinamide adenine dinucleotide phosphate - reduced  (cytosol)
   Genes: WP_066430913.1

4. Acyl CoA dehydrogenase  isobutyryl CoA (ACOADH2), EC 1.3.99.2
   O2 + 2 Isobutyryl-CoA -> 2 H2O + 2 2-Methylprop-2-enoyl-CoA  (cytosol)
   Genes: WP_066433605.1 or WP_066437594.1

5. Dihydroxy-acid dehydratase (2,3-dihydroxy-3-methylbutanoate) (DHAD1), EC 4.2.1.9
   (R)-2,3-Dihydroxy-3-methylbutanoate -> 3-Methyl-2-oxobutanoate + H2O  (cytosol)
   Genes: WP_066430918.1

6. 2-isopropylmalate synthase (IPPS), EC 2.3.3.13
   3-Methyl-2-oxobutanoate + Acetyl-CoA + H2O -> 3-Carboxy-3-hydroxy-4-methylpentanoate + Coenzyme A + H+  (cytosol)
   Genes: WP_083993833.1

7. 2-isopropylmalate hydratase (IPPMIb), EC 4.2.1.33
   2-Isopropylmaleate + H2O <-> 3-Carboxy-3-hydroxy-4-methylpentanoate  (cytosol)
   Genes: WP_066430895.1 and WP_066430896.1

8. Valine dehydrogenase (VALDHr), EC 1.4.1.23, 1.4.1.9
   H2O + Nicotinamide adenine dinucleotide + L-Valine <-> 3-Methyl-2-oxobutanoate + H+ + Nicotinamide adenine dinucleotide - reduced + Ammonium  (cytosol)
   Genes: WP_066430193.1

9. Valine transaminase (VALTA), EC 2.6.1.6
   2-Oxoglutarate + L-Valine <-> 3-Methyl-2-oxobutanoate + L-Glutamate  (cytosol)
   Genes: WP_066436599.1

10. Isoleucine transaminase (ILETA), EC 2.6.1.42
   2-Oxoglutarate + L-Isoleucine <-> (S)-3-Methyl-2-oxopentanoate + L-Glutamate  (cytosol)
   Genes: WP_066436599.1

11. Leucine transaminase (LEUTA), EC 2.6.1.67
   2-Oxoglutarate + L-Leucine <-> 4-Methyl-2-oxopentanoate + L-Glutamate  (cytosol)
   Genes: WP_066436599.1

12. L leucine dehydrogenase (LLEUDr), EC 1.4.1.9
   H2O + L-Leucine + Nicotinamide adenine dinucleotide <-> 4-Methyl-2-oxopentanoate + H+ + Nicotinamide adenine dinucleotide - reduced + Ammonium  (cytosol)
   Genes: WP_066430193.1

13. 3-isopropylmalate dehydrogenase (IPMD), EC 1.1.1.85
   3-Carboxy-2-hydroxy-4-methylpentanoate + Nicotinamide adenine dinucleotide -> 3-Carboxy-4-methyl-2-oxopentanoate + H+ + Nicotinamide adenine dinucleotide - reduced  (cytosol)
   Genes: WP_066430897.1

14. 2-Oxo-4-methyl-3-carboxypentanoate decarboxylation (OMCDC), EC 1.1.1.85
   3-Carboxy-4-methyl-2-oxopentanoate + H+ -> 4-Methyl-2-oxopentanoate + CO2  (cytosol)
   Genes: none (spontaneous)

15. 3-isopropylmalate dehydratase (IPPMIa), EC 4.2.1.33
   3-Carboxy-2-hydroxy-4-methylpentanoate <-> 2-Isopropylmaleate + H2O  (cytosol)
   Genes: WP_066430895.1 and WP_066430896.1

16. L-threonine deaminase (THRD_L), EC 4.3.1.19
   L-Threonine -> 2-Oxobutanoate + Ammonium  (cytosol)
   Genes: WP_066430911.1 or WP_066435904.1 or WP_066437997.1

17. 2-aceto-2-hydroxybutanoate synthase (ACHBS), EC 2.2.1.6
   2-Oxobutanoate + H+ + Pyruvate -> (S)-2-Aceto-2-hydroxybutanoate + CO2  (cytosol)
   Genes: WP_066430916.1 and WP_066430917.1

18. Ketol-acid reductoisomerase (2-Acetolactate) (KARA2), EC 1.1.1.86
   (S)-2-Aceto-2-hydroxybutanoate + H+ + Nicotinamide adenine dinucleotide phosphate - reduced <-> (R)-2,3-Dihydroxy-3-methylpentanoate + Nicotinamide adenine dinucleotide phosphate  (cytosol)
   Genes: WP_066430913.1

19. Dihydroxy-acid dehydratase (2,3-dihydroxy-3-methylpentanoate) (DHAD2), EC 4.2.1.9
   (R)-2,3-Dihydroxy-3-methylpentanoate -> (S)-3-Methyl-2-oxopentanoate + H2O  (cytosol)
   Genes: WP_066430918.1

Genes: WP_066430916.1, WP_066430917.1, WP_066433605.1, WP_066437594.1, WP_066430918.1, WP_066436599.1, WP_066430897.1, WP_066430895.1, WP_066430896.1, WP_083993833.1, WP_066430913.1, WP_066430193.1, WP_066430911.1, WP_066435904.1, WP_066437997.1